A KEGG organism pathway
Organism: Nocardia seriolae (Prokaryotes > Bacteria > Actinomycetota > Nocardia)
The steps and any description are KEGG's general ones. This genome's genes are matched to them by orthology.

Reaction sequence 1
1) Phosphatidate => CDP-diacylglycerol. CTP + Phosphatidate <=> Diphosphate + CDP-diacylglycerol (R01799, EC 2.7.7.41). Catalysed by phosphatidate cytidylyltransferase: cds1 (NS506_06409).
2) CDP-diacylglycerol => Phosphatidylserine. CDP-diacylglycerol + L-Serine <=> CMP + Phosphatidylserine (R01800, EC 2.7.8.8). Catalysed by CDP-diacylglycerol---serine O-phosphatidyltransferase: cho1 (NS506_00293).
3) Phosphatidylserine => Phosphatidylethanolamine. Phosphatidylserine <=> Phosphatidylethanolamine + CO2 (R02055, EC 4.1.1.65). Catalysed by phosphatidylserine decarboxylase: pisD (NS506_00292).

Further reactions
  1,2-Diacyl-sn-glycerol => Phosphatidate. ATP + 1,2-Diacyl-sn-glycerol <=> ADP + Phosphatidate (R02240, EC 2.7.1.107). Catalysed by diacylglycerol kinase (ATP): NS506_02380, NS506_06867.
  Phosphatidylcholine => Choline phosphate + 1,2-Diacyl-sn-glycerol. Phosphatidylcholine + H2O <=> 1,2-Diacyl-sn-glycerol + Choline phosphate (R01312, EC 3.1.4.3). Catalysed by phospholipase C: NS506_03591, NS506_06319, NS506_01724, NS506_02314, NS506_07372.
  sn-Glycero-3-phosphocholine => sn-Glycerol 3-phosphate + Choline. sn-Glycero-3-phosphocholine + H2O <=> Choline + sn-Glycerol 3-phosphate (R01030, EC 3.1.4.46). Catalysed by glycerophosphoryl diester phosphodiesterase: NS506_02083, NS506_00706.
  sn-Glycerol 3-phosphate <=> Glycerone phosphate. sn-Glycerol 3-phosphate + NAD+ <=> Glycerone phosphate + NADH + H+ (R00842, EC 1.1.1.94). Catalysed by glycerol-3-phosphate dehydrogenase (NAD(P)+): gpsA (NS506_06549).
  1-Acyl-sn-glycerol 3-phosphate => Phosphatidate. Phosphatidate + CoA <=> 1-Acyl-sn-glycerol 3-phosphate + Acyl-CoA (R02241, EC 2.3.1.51). Catalysed by 1-acyl-sn-glycerol-3-phosphate acyltransferase: NS506_03328, NS506_05528.
  sn-Glycerol 3-phosphate <=> Glycerone phosphate. sn-Glycerol 3-phosphate + NADP+ <=> Glycerone phosphate + NADPH + H+ (R00844, EC 1.1.1.94). Catalysed by glycerol-3-phosphate dehydrogenase (NAD(P)+): gpsA.
  sn-Glycerol 3-phosphate <=> Glycerone phosphate. sn-Glycerol 3-phosphate + FAD <=> Glycerone phosphate + FADH2 (R00848, EC 1.1.5.3). Catalysed by glycerol-3-phosphate dehydrogenase: NS506_07110, NS506_07323, glpA (NS506_06870).
  sn-Glycerol 3-phosphate => 1-Acyl-sn-glycerol 3-phosphate. sn-Glycerol 3-phosphate + Acyl-CoA <=> 1-Acyl-sn-glycerol 3-phosphate + CoA (R00851, EC 2.3.1.15). Catalysed by glycerol-3-phosphate O-acyltransferase: plsB (NS506_07819).
  Phosphatidylethanolamine => Ethanolamine phosphate + 1,2-Diacyl-sn-glycerol. Phosphatidylethanolamine + H2O <=> 1,2-Diacyl-sn-glycerol + Ethanolamine phosphate (R02052, EC 3.1.4.3). Catalysed by phospholipase C: NS506_03591, NS506_06319, NS506_01724, NS506_02314, NS506_07372.
  Ethanolamine <=> Acetaldehyde. Ethanolamine <=> Acetaldehyde + Ammonia (R00749, EC 4.3.1.7). Catalysed by ethanolamine ammonia-lyase large subunit: eutB (NS506_05889); ethanolamine ammonia-lyase small subunit: eutC (NS506_05888).
  sn-Glycero-3-phosphoethanolamine => Ethanolamine + sn-Glycerol 3-phosphate. sn-Glycero-3-phosphoethanolamine + H2O <=> Ethanolamine + sn-Glycerol 3-phosphate (R01470, EC 3.1.4.46). Catalysed by glycerophosphoryl diester phosphodiesterase: NS506_02083, NS506_00706.
  CDP-diacylglycerol => Phosphatidylglycerophosphate. CDP-diacylglycerol + sn-Glycerol 3-phosphate <=> CMP + Phosphatidylglycerophosphate (R01801, EC 2.7.8.5). Catalysed by CDP-diacylglycerol---glycerol-3-phosphate 3-phosphatidyltransferase: pgsA (NS506_03886), NS506_06126.
  Phosphatidylglycerol => 1,2-Diacyl-sn-glycerol + 1,2-Diacyl-sn-glycerol. Phosphatidylglycerol + H2O <=> 1,2-Diacyl-sn-glycerol + sn-Glycerol 3-phosphate (R02027, EC 3.1.4.3). Catalysed by phospholipase C: NS506_03591, NS506_06319, NS506_01724, NS506_02314, NS506_07372.
  CDP-diacylglycerol + Phosphatidylglycerol => Cardiolipin. Phosphatidylglycerol + CDP-diacylglycerol <=> Cardiolipin + CMP (R02030, EC 2.7.8.41). Catalysed by cardiolipin synthase (CMP-forming): NS506_05354.

This pathway is Glycerophospholipid metabolism - Nocardia seriolae.
KEGG pathway nsr00564
Class: Metabolism > Lipid metabolism

Modules complete in this genome
  Phosphatidylethanolamine (PE) biosynthesis, PA => PS => PE (M00093)
